Organism: Candidatus Venteria ishoeyi. Proteins placed by automatic annotation (unreviewed entries).

Sub-pathway: ADP-L-glycero-beta-D-manno-heptose from D-glycero-beta-D-manno-heptose 7-phosphate
Step 3 of 4: D-glycero-beta-D-manno-heptose 1-phosphate adenylyltransferase (EC 2.7.7.70); D-glycero-beta-D-manno-heptose-7-phosphate kinase (EC 2.7.1.167). Genes: hldE (MBHS_02532, A0A1H6F973)
  D-glycero-beta-D-manno-heptose 1-phosphate + ATP + H(+) = ADP-D-glycero-beta-D-manno-heptose + diphosphate [RHEA:27465]
  D-glycero-beta-D-manno-heptose 7-phosphate + ATP = D-glycero-beta-D-manno-heptose 1,7-bisphosphate + ADP + H(+) [RHEA:27473]

Pathway: ADP-L-glycero-beta-D-manno-heptose biosynthesis (nucleotide-sugar biosynthesis) in Candidatus Venteria ishoeyi.
